Cysteine and methionine metabolism in unclassified Clostridiales 1 (metagenomic species pangenome msp_1166)
Subsystem of Gut microbiome atlas model msp_1166, a genome-scale metabolic model of unclassified Clostridiales 1 (metagenomic species pangenome msp_1166). It holds 26 reactions.
The model file names no subsystems; reactions are grouped by the subsystem or pathway that their identifiers have in BiGG, VMH, KEGG or MetaCyc, so a group may be only a fragment of its pathway.

- H2O + S-Adenosyl-homocysteine <=> Adenine + S-Ribosylhomocysteine in the cytosol. S-Adenosyl-L-homocysteine homocysteinylribohydrolase (EC 3.2.2.9), no gene assigned.
- H2O + 5-Methylthioadenosine <=> Adenine + 5-Methylthio-D-ribose in the cytosol. Methylthioadenosine methylthioribohydrolase (EC 3.2.2.16, 3.2.2.9), no gene assigned.
- Phosphate + H+ + 5-Methylthioadenosine <=> Adenine + methylthioribose-1-phosphate in the cytosol. 5'-Methylthioadenosine:orthophosphate (EC 2.4.2.28), no gene assigned.
- methylthioribose-1-phosphate <=> methylthioribulose-1-phosphate in the cytosol. 5-Methylthio-5-deoxy-D-ribose-1-phosphate ketol-isomerase (EC 5.3.1.23), no gene assigned.
- methylthioribulose-1-phosphate => H2O + 2,3-diketo5-methylthio-1-phosphopentane in the cytosol. S-Methyl-5-thio-D-ribulose-1-phosphate hydro-lyase (EC 4.2.1.109), no gene assigned.
- 2,3-diketo5-methylthio-1-phosphopentane <=> H+ + 2-Hydroxy-3-keto-5-methylthiopentenyl-1-phosphate in the cytosol. 2,3-diketo-5-methylthiopentyl-1-phosphate enolase (EC 3.1.3.77), no gene assigned.
- H2O + 2-Hydroxy-3-keto-5-methylthiopentenyl-1-phosphate => Phosphate + H+ + 1,2-dihydroxy-3-keto-5-methylthiopentene in the cytosol. 2-hydroxy-3-keto-5-methylthiopentenyl-1-phosphate phophatase (EC 3.1.3.77), no gene assigned.
- O2 + 1,2-dihydroxy-3-keto-5-methylthiopentene => Formate + H+ + 4-methylthio 2-oxobutyrate in the cytosol. 1,2-dihydroxy-5-(methylthio)pent-1-en-3-one:oxygen oxidoreductase (EC 1.13.11.54), no gene assigned.
- L-Glutamate + 4-methylthio 2-oxobutyrate <=> 2-Oxoglutarate + L-Methionine in the cytosol. 2-keto-4-methylthiobutyrate transamination (EC 2.6.1.5, 2.6.1.57), no gene assigned.
- 2-Oxoglutarate + L-Cysteine <=> L-Glutamate + Mercaptopyruvate in the cytosol. L-Cysteine:2-oxoglutarate aminotransferase (EC 2.6.1.3, 2.6.1.1), no gene assigned.
- 2-Oxoglutarate + L-Cysteate <=> L-Glutamate + 3-Sulfopyruvate in the cytosol. L-Cysteate:2-oxoglutarate aminotransferase (EC 2.6.1.1), no gene assigned.
- L-Glutamate + 3-Sulfinopyruvate => 2-Oxoglutarate + 3-Sulfinoalanine in the cytosol. 3-Sulfino-L-alanine:2-oxoglutarate aminotransferase (EC 2.6.1.1), no gene assigned.
- NADH + H+ + Mercaptopyruvate => NAD + 3-Mercaptolactate in the cytosol. 3-Mercaptolactate:NAD+ oxidoreductase (EC 1.1.1.27), no gene assigned.
- H2O + ATP + L-Methionine <=> Phosphate + PPi + S-Adenosyl-L-methionine in the cytosol. ATP:L-methione S-adenosyltransferase (EC 2.5.1.6), no gene assigned.
- S-Adenosyl-L-methionine + H+ => CO2 + S-Adenosylmethioninamine in the cytosol. S-Adenosyl-L-methionine carboxy-lyase (EC 4.1.1.50), no gene assigned.
- Putrescine + S-Adenosylmethioninamine => H+ + 5-Methylthioadenosine + Spermidine in the cytosol. S-Adenosylmethioninamine:putrescine 3-aminopropyltransferase (EC 2.5.1.16), no gene assigned.
- Acetyl-CoA + L-Serine => CoA + O-Acetyl-L-serine in the cytosol. serine O-acetyltransferase (EC 2.3.1.30), no gene assigned.
- H2S + O-Acetyl-L-serine => Acetate + H+ + L-Cysteine in the cytosol. O3-Acetyl-L-serine acetate-lyase (adding hydrogen sulfide) (EC 2.5.1.47, 2.5.1.65, 4.2.99.8), no gene assigned.
- H2O + L-Cysteine => NH3 + Pyruvate + H2S in the cytosol. L-Cysteine L-homocysteine-lyase (deaminating) (EC 4.1.99.1, 4.4.1.1, 4.4.1.8), no gene assigned.
- H2O + L-Cystine <=> NH3 + Pyruvate + Thiocysteine in the cytosol. L-Cystine Lysteine-lyase (deaminating) (EC 4.4.1.1, 4.4.1.8), no gene assigned.
- H2S + O-Acetyl-L-homoserine => Acetate + H+ + Homocysteine in the cytosol. O-Acetyl-L-homoserine acetate-lyase (adding methanethiol) (EC 2.5.1.49, 4.2.99.8, 4.2.99.10), no gene assigned.
- 5-Methyltetrahydrofolate + Homocysteine => L-Methionine + Tetrahydrofolate in the cytosol. 5-Methyltetrahydrofolate:L-homocysteine S-methyltransferase (EC 2.1.1.13, 2.1.1.14), no gene assigned.
- L-Serine <=> H2O + Dehydroalanine in the cytosol. L-Serine hydro-lyase (deaminating) (EC 4.3.1.17), no gene assigned.
- Acetyl-CoA + L-Homoserine => CoA + O-Acetyl-L-homoserine in the cytosol. Acetyl-CoA:L-homoserine O-acetyltransferase (EC 2.3.1.31), no gene assigned.
- H2S2O3 + O-Acetyl-L-homoserine + trdrd => Acetate + Sulfite + Homocysteine + trdox in the cytosol. O-Acetyl-L-homoserine acetate-lyase (adding methanethiol) (EC 2.5.1.49), no gene assigned.
- Succinyl-CoA + L-Homoserine => CoA + O-Succinyl-L-homoserine in the cytosol. Succinyl-CoA:L-homoserine O-succinyltransferase (EC 2.3.1.46), no gene assigned.